Organism: Falsiroseomonas algicola. Proteins placed by automatic annotation (unreviewed entries).

Sub-pathway: (S)-3-hydroxy-3-methylglutaryl-CoA from (R)-mevalonate
Step 1 of 1: hydroxymethylglutaryl-CoA reductase (EC 1.1.1.88). Genes: G3576_10285 (A0A6M1LJB0)
  (R)-mevalonate + 2 NAD(+) + CoA = (3S)-3-hydroxy-3-methylglutaryl-CoA + 2 NADH + 2 H(+) [RHEA:14833]

Pathway: (R)-mevalonate degradation (metabolic intermediate metabolism) in Falsiroseomonas algicola.
